Pathway: ABC transporters - Bacteroides nordii
KEGG pathway bno02010
Organism: Bacteroides nordii (Prokaryotes > Bacteria > Bacteroidota > Bacteroides)
Genes are placed on KEGG's reference pathway by orthology. The organism may not use every step.
Class: Environmental Information Processing > Membrane transport

Interactions and regulation (reference wiring, genes placed by orthology):
  Key: -> activation, -| inhibition, => induced expression, =| repressed expression, --- binding, -+- dissociation, ..> indirect effect, -/- lost interaction, ... state change.
  Orthophosphate is linked to the complex of pstB + pstA + pstC + K8P02_10225 [pstS] (relation type not given)
  Spermidine/Putrescine is linked to the complex of K8P02_05770 [potA] + K8P02_05775 [potB] + K8P02_05780 [potC] + K8P02_05785 [potD] (relation type not given)
  Molybdate is linked to K8P02_11920 [modF] (relation type not given)
  Lipoprotein is linked to the complex of K8P02_20455 [lolD] + K8P02_10945 [lolC_E_F]/K8P02_17305 [lolC_E_F] (relation type not given)
  Lipopolysaccharide is linked to the complex of lptB + K8P02_07595 [lptG] + K8P02_21465 [lptF] (relation type not given)
  Betaine/Choline/L-Proline is linked to the complex of K8P02_12580 [proV] + K8P02_12575 [proW] + K8P02_12570 [proX] (relation type not given)
  Phospholipid is linked to the complex of K8P02_15185 [mlaF] + K8P02_15180 [mlaE] + K8P02_13650 [mlaD] (relation type not given)
  Zinc cation is linked to the complex of K8P02_18735 [znuC] + K8P02_00280 [znuB] + K8P02_18740 [znuA] (relation type not given)

Genes:
  K8P02_11920: ATP-binding cassette domain-containing protein [K05776]
  K8P02_05785: ABC transporter substrate-binding protein [K11069]
  K8P02_05780: ABC transporter permease [K11070]
  K8P02_05775: ABC transporter permease [K11071]
  K8P02_05770: ABC transporter ATP-binding protein [K11072; EC 7.6.2.11]
  K8P02_12570: glycine betaine ABC transporter substrate-binding protein [K02002]
  K8P02_12575: proline/glycine betaine ABC transporter permease [K02001]
  K8P02_12580: glycine betaine/L-proline ABC transporter ATP-binding protein [K02000; EC 7.6.2.9]
  K8P02_13650: MlaD family protein [K02067]
  K8P02_15180: ABC transporter permease [K02066]
  K8P02_15185: ABC transporter ATP-binding protein [K02065]
  K8P02_10225: PstS family phosphate ABC transporter substrate-binding protein [K02040]
  pstC (K8P02_10220): phosphate ABC transporter permease subunit PstC [K02037]
  pstA (K8P02_10215): phosphate ABC transporter permease PstA [K02038]
  pstB (K8P02_10210): phosphate ABC transporter ATP-binding protein PstB [K02036; EC 7.3.2.1]
  K8P02_18740: zinc ABC transporter substrate-binding protein [K09815]
  K8P02_00280: metal ABC transporter permease [K09816]
  K8P02_18735: metal ABC transporter ATP-binding protein [K09817; EC 7.2.2.20]
  K8P02_10945: ABC transporter permease [K09808]
  K8P02_17305: FtsX-like permease family protein [K09808]
  K8P02_20455: ABC transporter ATP-binding protein [K09810; EC 7.6.2.-]
  K8P02_21465: LptF/LptG family permease [K07091]
  K8P02_07595: LptF/LptG family permease [K11720]
  lptB (K8P02_15175): LPS export ABC transporter ATP-binding protein [K06861; EC 7.5.2.5]
  K8P02_18560: permease-like cell division protein FtsX [K09811]
  K8P02_10485: ATP-binding cassette domain-containing protein [K09812]
  K8P02_08805: ABC transporter ATP-binding protein/permease [K14698; EC 7.-.-.-]
  K8P02_08800: ABC transporter ATP-binding protein/permease [K14699; EC 7.-.-.-]
  K8P02_19385: ABC transporter ATP-binding protein/permease [K11085; EC 7.5.2.6]
